# Coenzyme metabolism > FMN/FAD biosynthesis

Organism: Marchantia polymorpha
Source: MapMan bin assignment (MapMan store resource 538)

Coenzyme metabolism > FMN/FAD biosynthesis > ribitol kinase (1):
- mapoly0003s0282

Coenzyme metabolism > FMN/FAD biosynthesis > FMN hydrolase (1):
mapoly0002s0020

Coenzyme metabolism > FMN/FAD biosynthesis > FAD synthetase (RibF) (1):
- mapoly0019s0104

Coenzyme metabolism > FMN/FAD biosynthesis > FAD pyrophosphatase (1):
mapoly0013s0082

Coenzyme metabolism > FMN/FAD biosynthesis > bifunctional GTP cyclohydrolase II (RibA) and DHBP synthase (RibB) (1):
mapoly0045s0105

Coenzyme metabolism > FMN/FAD biosynthesis > pyrimidine deaminase (PyrD) (1):
- mapoly0008s0021

Coenzyme metabolism > FMN/FAD biosynthesis > pyrimidine reductase (PyrR) (1):
mapoly0151s0033

Coenzyme metabolism > FMN/FAD biosynthesis > pyrimidine phosphatase (PyrP) (1):
mapoly0065s0072

Coenzyme metabolism > FMN/FAD biosynthesis > lumazine synthase (RibE) (1):
mapoly0120s0006

Coenzyme metabolism > FMN/FAD biosynthesis > riboflavin synthase (RibC) (1):
mapoly0026s0114

Coenzyme metabolism > FMN/FAD biosynthesis > riboflavin kinase (1):
mapoly0005s0066

Identifier: 7.10
Parent bin: Coenzyme metabolism
Child terms with annotated genes: Coenzyme metabolism > FMN/FAD biosynthesis > ribitol kinase (1); Coenzyme metabolism > FMN/FAD biosynthesis > FMN hydrolase (1); Coenzyme metabolism > FMN/FAD biosynthesis > FAD synthetase (RibF) (1); Coenzyme metabolism > FMN/FAD biosynthesis > FAD pyrophosphatase (1); Coenzyme metabolism > FMN/FAD biosynthesis > bifunctional GTP cyclohydrolase II (RibA) and DHBP synthase (RibB) (1); Coenzyme metabolism > FMN/FAD biosynthesis > pyrimidine deaminase (PyrD) (1); Coenzyme metabolism > FMN/FAD biosynthesis > pyrimidine reductase (PyrR) (1); Coenzyme metabolism > FMN/FAD biosynthesis > pyrimidine phosphatase (PyrP) (1); Coenzyme metabolism > FMN/FAD biosynthesis > lumazine synthase (RibE) (1); Coenzyme metabolism > FMN/FAD biosynthesis > riboflavin synthase (RibC) (1); Coenzyme metabolism > FMN/FAD biosynthesis > riboflavin kinase (1)
